Pyrimidine de novo biosynthesis in Arabidopsis lyrata

Organism: Arabidopsis lyrata. PlantSEED functional roles with their genes and reactions; genes were assigned by protein similarity to curated Arabidopsis enzymes.

Carbonic anhydrase (EC 4.2.1.1)
  genes: 477371, 488319
  H+ + H2CO3 <=> H2O + CO2
Apyrase, ATP-diphosphatase (EC 3.6.1.5)
  genes: 909838, 477668
  H2O + CDP => Phosphate + CMP + H+
  H2O + TTP => Phosphate + H+ + dTDP
  H2O + CTP => Phosphate + H+ + CDP
  H2O + UTP => Phosphate + UDP + H+
  H2O + UDP => Phosphate + H+ + UMP
  H2O + dTDP => Phosphate + H+ + dTMP
Uridine monophosphate/cytidine monophosphate kinase (EC 2.7.4.14)
  genes: 489481
  ATP + UMP <=> ADP + UDP
  ATP + CMP <=> ADP + CDP
Nucleoside diphosphate kinase (EC 2.7.4.6)
  genes: 489792, 322709, 496515, 489940, 492476
  ATP + dCDP <=> ADP + dCTP
  ATP + dTDP <=> ADP + TTP
  ATP + GDP <=> ADP + GTP
  ATP + dUDP <=> ADP + dUTP
  ATP + CDP <=> ADP + CTP
  ATP + UDP <=> ADP + UTP
  ATP + dADP <=> ADP + dATP
  ATP + dGDP <=> ADP + dGTP
5'-nucleotidase (EC 3.1.3.5)
  genes: 482879, 493398, 476423, 877385
  H2O + Nicotinamide ribonucleotide <=> Phosphate + N-Ribosylnicotinamide
  H2O + CMP => Phosphate + Cytidine
  H2O + UMP => Phosphate + Uridine
Carbamoyl-phosphate synthase large chain (EC 6.3.5.5)
  genes: 473200
  H2O + 2 ATP + L-Glutamine + H2CO3 <=> 2 ADP + Phosphate + L-Glutamate + 2 H+ + Carbamoylphosphate
Carbamoyl-phosphate synthase small chain (EC 6.3.5.5)
  genes: 318572, 484564
  H2O + 2 ATP + L-Glutamine + H2CO3 <=> 2 ADP + Phosphate + L-Glutamate + 2 H+ + Carbamoylphosphate
Aspartate carbamoyltransferase (EC 2.1.3.2)
  genes: 898446
  L-Aspartate + Carbamoylphosphate <=> Phosphate + H+ + N-Carbamoyl-L-aspartate
Dihydroorotase (EC 3.5.2.3)
  genes: 492572
  H2O + S-Dihydroorotate <=> H+ + N-Carbamoyl-L-aspartate
Orotidine 5'-phosphate decarboxylase (EC 4.1.1.23)
  genes: 906854
  H+ + Orotidylic acid => CO2 + UMP
Uridine nucleosidase (EC 3.2.2.3)
  genes: 482605
  H2O + Uridine => Uracil + beta-D-Ribofuranose
Uracil phosphoribosyltransferase (EC 2.4.2.9)
  genes: 323928
  PPi + UMP <=> Uracil + PRPP
Orotate phosphoribosyltransferase (EC 2.4.2.10)
  genes: 906854
  PPi + Orotidylic acid <=> PRPP + Orotate
Ribonucleotide reductase of class Ia (aerobic), alpha subunit (EC 1.17.4.1)
  genes: 893641, 481044, 856629
  H2O + dUTP + Ox-Thioredoxin <=> UTP + Red-Thioredoxin
  H2O + dCTP + Ox-Thioredoxin <=> CTP + Red-Thioredoxin
  H2O + dADP + Ox-Thioredoxin <=> ADP + Red-Thioredoxin
  H2O + dGDP + Ox-Thioredoxin <=> GDP + Red-Thioredoxin
  H2O + dCDP + Ox-Thioredoxin <=> CDP + Red-Thioredoxin
  H2O + dGTP + Ox-Thioredoxin <=> GTP + Red-Thioredoxin
  H2O + dUDP + Ox-Thioredoxin <=> UDP + Red-Thioredoxin
  H2O + dATP + Ox-Thioredoxin <=> ATP + Red-Thioredoxin
Ribonucleotide reductase of class Ia (aerobic), beta subunit (EC 1.17.4.1)
  genes: 479867, 916125, 484491
  H2O + dUTP + Ox-Thioredoxin <=> UTP + Red-Thioredoxin
  H2O + dCTP + Ox-Thioredoxin <=> CTP + Red-Thioredoxin
  H2O + dADP + Ox-Thioredoxin <=> ADP + Red-Thioredoxin
  H2O + dGDP + Ox-Thioredoxin <=> GDP + Red-Thioredoxin
  H2O + dCDP + Ox-Thioredoxin <=> CDP + Red-Thioredoxin
  H2O + dGTP + Ox-Thioredoxin <=> GTP + Red-Thioredoxin
  H2O + dUDP + Ox-Thioredoxin <=> UDP + Red-Thioredoxin
  H2O + dATP + Ox-Thioredoxin <=> ATP + Red-Thioredoxin
Deoxycytidine monophosphate deaminase (EC 3.5.4.12)
  genes: 883382, 485212
  H2O + H+ + dCMP => NH3 + dUMP
Thymidylate synthase (EC 2.1.1.45)
  genes: 857096, 480800, 867909
  5-10-Methylenetetrahydrofolate + dUMP => dTMP + Dihydrofolate
Thymidylate kinase (EC 2.7.4.9)
  genes: 919174
  ATP + dTMP <=> ADP + dTDP
CTP synthase (EC 6.3.4.2)
  genes: 473316, 869818, 914627, 478626, 912011
  H2O + ATP + L-Glutamine + UTP <=> ADP + Phosphate + L-Glutamate + CTP + 2 H+
Deoxyuridine 5'-triphosphate nucleotidohydrolase (EC 3.6.1.23)
  genes: 905922
  H2O + dUTP => PPi + H+ + dUMP
Dihydroorotate dehydrogenase [quinone] (EC 1.3.5.2)
  genes: 910342
  S-Dihydroorotate + Ubiquinone-8 => Orotate + Ubiquinol-8

Class: Energy; Nucleic acids

MetaCyc pathways covered: UMP biosynthesis I